AGORA2 Acinetobacter nosocomialis WC 487: Vitamin B2 metabolism
Organism: Acinetobacter nosocomialis WC 487
13 reactions and 13 genes.

reaction | equation | compartment | EC | gene rule | PMID
3,4-Dihydroxy-2-butanone-4-phosphate synthase | D-ribulose 5-phosphate(2-) => 3,4-dihydroxy-2-butanone 4-phosphate + Formate + H+ | cytosol | 4.1.99.12 | 903917.3."1109_6.peg or 903917.3.3087_6".peg | -
riboflavin synthase | 4-(1-D-Ribitylamino)-5-aminouracil + 3,4-dihydroxy-2-butanone 4-phosphate => 6,7-Dimethyl-8-(1-D-ribityl)lumazine + 2 H2O + phosphate | cytosol | 2.5.1.9 | 903917.3.3086_8.peg | -
riboflavin synthase | 2 6,7-Dimethyl-8-(1-D-ribityl)lumazine => 4-(1-D-Ribitylamino)-5-aminouracil + Riboflavin | cytosol | 2.5.1.9 | 903917.3.3862_10.peg | -
Riboflavin Kinase | ATP + Riboflavin => ADP + FMN + H+ | cytosol | 2.7.1.26 | 903917.3.1619_17_19.peg | -
FMN Adenylyltransferase | ATP + FMN + H+ => FAD + Diphosphate | cytosol | 2.7.7.2 | 903917.3.1619_17_19.peg | -
FMN reductase | FMN + H+ + NADH => Reduced FMN + NAD+ | cytosol | 1.5.1.29 | Acinetobacter_nosocomialis_WC_487__.RAST.CDS.3911 | -
diaminohydroxyphosphoribosylaminopryrimidine deaminase (25drapp) | 2,5-Diamino-6-(ribosylamino)-4-(3H)-pyrimidinone 5-phosphate + H2O + H+ => 5-Amino-6-(5-phosphoribosylamino)uracil + Ammonium | cytosol | 3.5.4.26 | 903917.3.3864_2_5.peg | -
5-amino-6-(5-phosphoribosylamino)uracil reductase | 5-Amino-6-(5-phosphoribosylamino)uracil + H+ + NADPH => 5-Amino-6-(5-phosphoribitylamino)uracil + NADP+ | cytosol | 1.1.1.193 | 903917.3.3864_2_5.peg | -
pyrimidine phosphatase | 5-Amino-6-(5-phosphoribitylamino)uracil + H2O => 4-(1-D-Ribitylamino)-5-aminouracil + phosphate | cytosol | 3.1.3.- | - | -
GTP cyclohydrolase II | GTP + 3 H2O => 2,5-Diamino-6-hydroxy-4-(5-phosphoribosylamino)-pyrimidine + Formate + 2 H+ + Diphosphate | cytosol | 3.5.4.25 | 903917.3."2294.peg or 903917.3.2625.peg or 903917.3.3087_6".peg | -
diaminohydroxyphosphoribosylaminopyrimidine deaminase | 2,5-Diamino-6-hydroxy-4-(5-phosphoribosylamino)-pyrimidine + H2O + H+ => 5-Amino-6-(5-phosphoribosylamino)uracil + Ammonium | cytosol | 3.5.4.26 | Acinetobacter_nosocomialis_WC_487__.RAST.CDS.3996 and Acinetobacter_nosocomialis_WC_487__.RAST.CDS.3996 | -
GTP diphosphokinase | ATP + GTP => AMP + Guanosine 3-diphosphate 5-triphosphate + H+ | cytosol | 2.7.6.5 | Acinetobacter_nosocomialis_WC_487__.RAST.CDS.2410 or Acinetobacter_nosocomialis_WC_487__.RAST.CDS.3761 | -
5-Nucleotidase (dTMP) | H2O + NMN => phosphate + N-Ribosylnicotinamide | cytosol | 3.1.3.35, 3.1.3.5, 3.1.3.89 | Acinetobacter_nosocomialis_WC_487__.RAST.CDS.1765 | -